Two-component system - Paenibacillus nuruki
KEGG pathway pnk02020
Organism: Paenibacillus nuruki (Prokaryotes > Bacteria > Bacilli > Paenibacillus)
Derived from the reference map by orthology, which does not show that the pathway is active here.
Class: Environmental Information Processing > Signal transduction

Interactions and regulation (reference wiring, genes placed by orthology):
* Orthophosphate is linked to AASFL403_11555 [phoR] (relation type not given).
* AASFL403_11555 [phoR] activates AASFL403_11550 [phoB1] by phosphorylation.
* AASFL403_11550 [phoB1] induces expression of AASFL403_09375 [ALP]/AASFL403_20180 [ALP].
* mprA induces expression of AASFL403_09375 [ALP]/AASFL403_20180 [ALP] and AASFL403_21100 [pstS].
* degS activates AASFL403_21780 [degU] by phosphorylation.
* Potassium cation activates kdpDN.
* Bacitracin/Ramoplanin A2/Vancomycin is linked to nreB/AASFL403_00850 [liaS] (relation type not given).
* nreB/AASFL403_00850 [liaS] activates AASFL403_00855 [liaR]/AASFL403_12480 [liaR] by phosphorylation.
* AASFL403_00855 [liaR]/AASFL403_12480 [liaR] induces expression of nreB/AASFL403_00850 [liaS] and AASFL403_00855 [liaR]/AASFL403_12480 [liaR].
* Oxygen is linked to AASFL403_04840 [resE] (relation type not given).
* AASFL403_04840 [resE] activates baeR/AASFL403_04835 [resD] by phosphorylation.
* walK activates yycF by phosphorylation.
* yycF induces expression of AASFL403_12305 [sacB].
* AASFL403_06825 [ydfH] activates dctR/AASFL403_06830 [ydfI] by phosphorylation.
* ydfH activates nreC by phosphorylation.
* AASFL403_19695 [yxdK] activates afsQ1 by phosphorylation.
* afsQ1 induces expression of tauB and yxdM.
* The complex of cheA/AASFL403_14095 [cheA]/AASFL403_17215 [cheA] + pctA group (pctA, mcpA, yvaQ, mcpC, mcpB, tlpB, tlpC, AASFL403_02355 [mcp], AASFL403_04065 [mcp], AASFL403_05155 [mcp], AASFL403_05700 [mcp], AASFL403_09695 [mcp], AASFL403_10620 [mcp], AASFL403_13155 [mcp], AASFL403_13545 [mcp], AASFL403_14770 [mcp], AASFL403_15270 [mcp], AASFL403_16555 [mcp], AASFL403_16960 [mcp], AASFL403_20310 [mcp], AASFL403_21195 [mcp]) + cheW/cheV/AASFL403_16965 [cheW] activates atoC and AASFL403_10060 [cheB] by phosphorylation.
* AASFL403_10060 [cheB] inhibits pctA group by demethylation.
* AASFL403_00575 [cheR]/AASFL403_04980 [cheR] activates pctA group by methylation.
* AASFL403_08805 [arlS] activates AASFL403_08810 [arlR] by phosphorylation.
* AASFL403_14395 [kinB] activates AASFL403_18440 [spo0F] by phosphorylation.
* Pyruvate activates AASFL403_04275 [pyrS].
* L-Glutamine is linked to AASFL403_13175 [glnK] (relation type not given).
* AASFL403_13175 [glnK] activates AASFL403_13170 [glnL] by phosphorylation.
* AASFL403_13170 [glnL] induces expression of glsA.
* AASFL403_00135 [yesM] group (AASFL403_00135 [yesM], AASFL403_00290 [yesM], AASFL403_05590 [yesM], AASFL403_12345 [yesM], AASFL403_14040 [yesM], AASFL403_14225 [yesM], AASFL403_16195 [yesM], AASFL403_17910 [yesM], AASFL403_20065 [yesM], AASFL403_22235 [yesM]) activates yesN group (yesN, degU, exaE, cheY, AASFL403_00140 [yesN], AASFL403_00295 [yesN], AASFL403_04660 [yesN], AASFL403_06400 [yesN], AASFL403_12340 [yesN], AASFL403_14045 [yesN], AASFL403_14100 [yesN], AASFL403_16190 [yesN]) by phosphorylation.
* AASFL403_21800 [flgM] inhibits AASFL403_10030 [fliA].

Genes:
* AASFL403_11555: histidine kinase [K07636; EC 2.7.13.3]
* AASFL403_11550: DNA-binding response regulator [K07658]
* AASFL403_09375: Alkaline phosphatase [K01077; EC 3.1.3.1]
* AASFL403_20180: Alkaline phosphatase [K01077; EC 3.1.3.1]
* mprA (AASFL403_03125): Response regulator MprA [K07776]
* AASFL403_21100: Phosphate-binding protein [K02040]
* AASFL403_19085: Peptidase Do [K04771; EC 3.4.21.107]
* AASFL403_22085: Peptidase Do [K04771; EC 3.4.21.107]
* AASFL403_21835: Flagellin [K02406]
* AASFL403_21840: Flagellin [K02406]
* AASFL403_21845: Flagellin [K02406]
* AASFL403_21850: Flagellin [K02406]
* AASFL403_10030: RNA polymerase sigma factor [K02405]
* motA (AASFL403_18525): flagellar motor stator protein MotA [K02556]
* AASFL403_22070: flagellar motor protein [K02556]
* kdpDN (AASFL403_08650): KdpD-like non-kinase potassium sensor [K07646; EC 2.7.13.3]
* kdpA (AASFL403_08665): potassium-transporting ATPase subunit KdpA [K01546]
* kdpB (AASFL403_08660): potassium-transporting ATPase subunit KdpB [K01547; EC 7.2.2.6]
* kdpC (AASFL403_08655): potassium-transporting ATPase subunit KdpC [K01548]
* AASFL403_04840: histidine kinase [K07651; EC 2.7.13.3]
* AASFL403_04835: DNA-binding response regulator [K07775]
* baeR (AASFL403_13055): Transcriptional regulatory protein BaeR [K07775]
* AASFL403_01050: Heme
* walK (AASFL403_19065): cell wall metabolism sensor histidine kinase WalK [K07652; EC 2.7.13.3]
* yycF (AASFL403_19060): response regulator YycF [K07668]
* AASFL403_12305: Levansucrase [K00692; EC 2.4.1.10]
* cqsS (AASFL403_12470): CAI-1 autoinducer sensor kinase/phosphatase CqsS [K07669]
* dnaA (AASFL403_18915): chromosomal replication initiator protein DnaA [K02313]
* mprF (AASFL403_08495): bifunctional lysylphosphatidylglycerol flippase/synthetase MprF [K14205; EC 2.3.2.3]
* AASFL403_19695: histidine kinase [K11633; EC 2.7.13.3]
* afsQ1 (AASFL403_19700): Transcriptional regulatory protein AfsQ1 [K11634]
* tauB (AASFL403_19690): Taurine import ATP-binding protein TauB [K11635]
* yxdM (AASFL403_19685): ABC transporter permease protein YxdM [K11636]
* AASFL403_16790: Serine-type D-Ala-D-Ala carboxypeptidase [K07260; EC 3.4.17.14]
* AASFL403_08805: histidine kinase [K18940; EC 2.7.13.3]
* AASFL403_08810: Histidine kinase [K18941]
* AASFL403_08595: hypothetical protein [K20483; EC 3.13.2.4]
* AASFL403_14395: histidine kinase [K07697; EC 2.7.13.3]
* AASFL403_18440: Response regulator [K02490]
* spo0A (AASFL403_04570): sporulation transcription factor Spo0A [K07699]
* AASFL403_06770: Malate dehydrogenase (Oxaloacetate-decarboxylating) [K00027; EC 1.1.1.38]
* AASFL403_14970: Malate dehydrogenase (Oxaloacetate-decarboxylating) [K00027; EC 1.1.1.38]
* AASFL403_04275: histidine kinase [K27884; EC 2.7.13.3]
* AASFL403_04280: Putative MFS-type transporter [K08177]
* csrA (AASFL403_21830): carbon storage regulator CsrA [K03563]
* degS (AASFL403_21775): Signal transduction histidine-protein kinase/phosphatase DegS [K07777; EC 2.7.13.3]
* AASFL403_21780: Protein-glutamate methylesterase [K07692]
* AASFL403_15290: Fatty acid desaturase [K10255; EC 1.14.19.23, 1.14.19.45]
* AASFL403_00850: Sensor histidine kinase [K11617; EC 2.7.13.3]
* nreB (AASFL403_12485): Oxygen sensor histidine kinase NreB [K11617; EC 2.7.13.3]
* AASFL403_00855: Chemotaxis response regulator protein-glutamate methylesterase [K11618]
* AASFL403_12480: Chemotaxis response regulator protein-glutamate methylesterase [K11618]
* AASFL403_00845: DUF2154 domain-containing protein [K11622]
* AASFL403_06825: histidine kinase [K11623; EC 2.7.13.3]
* AASFL403_06830: Chemotaxis response regulator protein-glutamate methylesterase [K11624]
* dctR (AASFL403_12420): Putative C4-dicarboxylate response regulator DctR [K11624]
* ydfH (AASFL403_05830): Sensor histidine kinase YdfH [K14988]
* nreC (AASFL403_05835): Oxygen regulatory protein NreC [K14989]
* AASFL403_13305: Flp1-like domain-containing protein [K02651]
* AASFL403_06155: T2SP-E domain-containing protein [K02283; EC 7.4.2.8]
* AASFL403_13320: T2SP-E domain-containing protein [K02283; EC 7.4.2.8]
* AASFL403_13315: T2SSF domain-containing protein [K12510]
* AASFL403_13310: T2SSF domain-containing protein [K12511]
* glnA (AASFL403_06020): type I glutamate--ammonia ligase [K01915; EC 6.3.1.2]
* glnA (AASFL403_12450): type I glutamate--ammonia ligase [K01915; EC 6.3.1.2]
* AASFL403_02660: C4-dicarboxylate transport protein [K11103]
* AASFL403_15110: Prepilin-type N-terminal cleavage/methylation domain-containing protein [K02650]
* AASFL403_00575: Protein-glutamate O-methyltransferase [K00575; EC 2.1.1.80]
* AASFL403_04980: protein-glutamate O-methyltransferase [K00575; EC 2.1.1.80]
* pctA (AASFL403_01160): Methyl-accepting chemotaxis protein PctA [K03406]
* pctA (AASFL403_01165): Methyl-accepting chemotaxis protein PctA [K03406]
* mcpA (AASFL403_02195): Methyl-accepting chemotaxis protein McpA [K03406]
* AASFL403_02355: Methyl-accepting chemotaxis protein [K03406]
* AASFL403_04065: Methyl-accepting chemotaxis protein [K03406]
* AASFL403_05155: Methyl-accepting chemotaxis protein [K03406]
* yvaQ (AASFL403_05685): Putative sensory transducer protein YvaQ [K03406]
* AASFL403_05700: Methyl-accepting chemotaxis protein [K03406]
* mcpC (AASFL403_07135): Methyl-accepting chemotaxis protein McpC [K03406]
* mcpB (AASFL403_07140): Methyl-accepting chemotaxis protein McpB [K03406]
* AASFL403_09695: Methyl-accepting chemotaxis protein [K03406]
* AASFL403_10620: Methyl-accepting chemotaxis protein [K03406]
* mcpB (AASFL403_11625): Methyl-accepting chemotaxis protein McpB [K03406]
* mcpC (AASFL403_12275): Methyl-accepting chemotaxis protein McpC [K03406]
* AASFL403_13155: Methyl-accepting chemotaxis serine transducer [K03406]
* AASFL403_13545: Putative sensory transducer protein [K03406]
* AASFL403_14770: Sensory rhodopsin II transducer [K03406]
* AASFL403_15270: Methyl-accepting chemotaxis protein II [K03406]
* AASFL403_16555: Methyl-accepting chemotaxis protein [K03406]
* AASFL403_16960: Methyl-accepting chemotaxis protein [K03406]
* mcpA (AASFL403_17460): Methyl-accepting chemotaxis protein McpA [K03406]
* tlpB (AASFL403_20010): Methyl-accepting chemotaxis protein TlpB [K03406]
* AASFL403_20310: Transducer protein Htr7 [K03406]
* tlpC (AASFL403_20920): Methyl-accepting chemotaxis protein TlpC [K03406]
* AASFL403_21195: Putative methyl-accepting chemotaxis protein [K03406]
* mcpC (AASFL403_21575): Methyl-accepting chemotaxis protein McpC [K03406]
* cheW (AASFL403_08865): Chemotaxis protein CheW [K03408]
* cheV (AASFL403_10050): Chemotaxis protein CheV [K03408]
* AASFL403_16965: CheW-like domain-containing protein [K03408]
* cheA (AASFL403_10055): Chemotaxis protein CheA [K03407; EC 2.7.13.3]
* AASFL403_14095: histidine kinase [K03407; EC 2.7.13.3]
* AASFL403_17215: histidine kinase [K03407; EC 2.7.13.3]
* atoC (AASFL403_10105): DNA-binding transcriptional response regulator, NtrC family, contains REC, AAA-type ATPase, and a Fis-type DNA-binding domains [K03413]
* AASFL403_10060: Protein-glutamate methylesterase/protein-glutamine glutaminase [K03412; EC 3.1.1.61, 3.5.1.44]
* AASFL403_14920: Cyanobacterial phytochrome [K11354; EC 2.7.13.3]
* AASFL403_13175: Histidine kinase [K07717; EC 2.7.13.3]
* AASFL403_13170: Chemotaxis response regulator protein-glutamate methylesterase [K07719]
* glsA (AASFL403_21370): glutaminase [K01425; EC 3.5.1.2]
* AASFL403_00135: histidine kinase [K07718; EC 2.7.13.3]
* AASFL403_00290: Histidine kinase [K07718; EC 2.7.13.3]
* AASFL403_05590: histidine kinase [K07718; EC 2.7.13.3]
* AASFL403_12345: Histidine kinase [K07718; EC 2.7.13.3]
* AASFL403_14040: HAMP domain-containing protein [K07718; EC 2.7.13.3]
* AASFL403_14225: Histidine kinase [K07718; EC 2.7.13.3]
* AASFL403_16195: histidine kinase [K07718; EC 2.7.13.3]
* AASFL403_17910: Histidine kinase [K07718; EC 2.7.13.3]
* AASFL403_20065: histidine kinase [K07718; EC 2.7.13.3]
* AASFL403_22235: Histidine kinase [K07718; EC 2.7.13.3]
* AASFL403_00140: Response regulator [K07720]
* AASFL403_00295: Putative response regulatory protein [K07720]
* AASFL403_04660: Response regulator [K07720]
* AASFL403_06400: Putative response regulatory protein [K07720]
* yesN (AASFL403_08535): Putative transcriptional regulatory protein YesN [K07720]
* degU (AASFL403_09015): Transcriptional regulatory protein DegU [K07720]
* AASFL403_12340: Putative response regulatory protein [K07720]
* AASFL403_14045: DNA-binding response regulator [K07720]
* AASFL403_14100: Putative response regulatory protein [K07720]
* AASFL403_16190: Putative response regulatory protein [K07720]
* exaE (AASFL403_20070): Transcriptional activator protein ExaE [K07720]
* cheY (AASFL403_22240): Chemotaxis protein CheY [K07720]
* AASFL403_05435: Putative cytochrome bd menaquinol oxidase subunit [K00425; EC 7.1.1.7]
* AASFL403_05440: Putative cytochrome bd menaquinol oxidase subunit II [K00426; EC 7.1.1.7]
* wecB (AASFL403_21635): UDP-N-acetylglucosamine 2-epimerase (non-hydrolyzing) [K01791; EC 5.1.3.14]
* AASFL403_09300: Pectinesterase [K01051; EC 3.1.1.11]
* AASFL403_14880: Endoglucanase [K01179; EC 3.2.1.4]
* AASFL403_15385: cellulase [K01179; EC 3.2.1.4]
* AASFL403_07230: Glucanase [K19668; EC 3.2.1.91]
* AASFL403_21800: hypothetical protein [K02398]
* AASFL403_05785: histidine kinase
